Purine salvage in Microvirgula aerodenitrificans BE2.4

Genome GCF_003051865.1 (Betaproteobacteria); 3 of 5 orthologous groups present.

- XapA, Purine nucleoside phosphorylase (COG0005; EC 2.4.2.1): DAI18_RS09490 (WP_028499514.1, 248 aa)
  (1) a purine D-ribonucleoside + phosphate = a purine nucleobase + alpha-D-ribose 1-phosphate. (2) a purine 2'-deoxy-D-ribonucleoside + phosphate = a purine nucleobase + 2-deoxy-alpha-D-ribose 1-phosphate
- Apt, Adenine/guanine phosphoribosyltransferases (COG0503; EC 2.4.2.7): DAI18_RS04395 (WP_028498092.1, 185 aa), DAI18_RS04755 (WP_107888842.1, 190 aa)
  AMP + diphosphate = 5-phospho-alpha-D-ribose 1-diphosphate + adenine
- HptA, Hypoxanthine-guanine phosphoribosyltransferase (COG0634; EC 2.4.2.8): DAI18_RS02840 (WP_028500029.1, 180 aa)
  IMP + diphosphate = hypoxanthine + 5-phospho-alpha-D-ribose 1-diphosphate
Not found in this genome: DeoD (COG0813), Hpt1 (COG2236)
